Pathway: Polycomb repressive complex - Epinephelus fuscoguttatus (brown-marbled grouper)
KEGG pathway efo03083
Organism: Epinephelus fuscoguttatus (brown-marbled grouper) (Eukaryotes > Animals > Fishes > other Teleostei)
Genes are placed on KEGG's reference pathway by orthology. The organism may not use every step.
Class: Genetic Information Processing > Chromosome

## Genes
skp1 (125898884): S-phase kinase-associated protein 1 [K03094]
125893950: casein kinase II subunit beta [K03115]
csnk2b (125904711): casein kinase II subunit beta [K03115]
max (125896731): protein max isoform X1 [K04453]
125901043: protein max-like isoform X1 [K04453]
ep300b (125878921): histone acetyltransferase p300 isoform X1 [K04498; EC 2.3.1.48]
crebbpb (125878941): CREB binding protein b isoform X1 [K04498; EC 2.3.1.48]
ep300a (125880439): histone acetyltransferase p300 isoform X1 [K04498; EC 2.3.1.48]
crebbpa (125883731): CREB-binding protein isoform X1 [K04498; EC 2.3.1.48]
125899883: transcription factor Dp-1-like [K04683]
125897326: histone deacetylase 1/2 [K06067; EC 3.5.1.98]
125901035: histone deacetylase 1/2 [K06067; EC 3.5.1.98]
125904573: histone deacetylase 1/2 [K06067; EC 3.5.1.98]
ube2d1b (125881027): ubiquitin-conjugating enzyme E2 D [K06689; EC 2.3.2.23]
ube2d4 (125890379): ubiquitin-conjugating enzyme E2 D [K06689; EC 2.3.2.23]
ube2d2 (125894277): ubiquitin-conjugating enzyme E2 D [K06689; EC 2.3.2.23]
125894821: ubiquitin-conjugating enzyme E2 D [K06689; EC 2.3.2.23]
125900887: ubiquitin-conjugating enzyme E2 D [K06689; EC 2.3.2.23]
125903094: ubiquitin-conjugating enzyme E2 D [K06689; EC 2.3.2.23]
bap1 (125894021): ubiquitin carboxyl-terminal hydrolase BAP1 [K08588; EC 3.4.19.12]
yy1b (125897296): transcriptional repressor protein YY1b isoform X1 [K09201]
yy1a (125900630): transcriptional repressor protein YY1a [K09201]
125896605: transcription factor E2F2-like isoform X1 [K09390]
e2f6 (125897494): transcription factor E2F6 [K09390]
foxk2b (125879367): forkhead box protein K2 [K09404]
foxk2a (125880787): forkhead box protein K2 [K09404]
foxk1 (125884082): forkhead box protein K1 [K09404]
ogt.1 (125894082): protein O-GlcNAc transferase [K09667; EC 2.4.1.255]
kdm2aa (125885061): lysine (K)-specific demethylase 2Aa isoform X1 [K10276; EC 1.14.11.27]
kdm2ba (125890451): lysine (K)-specific demethylase 2Ba isoform X1 [K10276; EC 1.14.11.27]
kdm2ab (125894995): lysine-specific demethylase 2A [K10276; EC 1.14.11.27]
kdm2bb (125905721): lysine-specific demethylase 2B isoform X1 [K10276; EC 1.14.11.27]
rnf2 (125902815): E3 ubiquitin-protein ligase RNF1/2 [K10695; EC 2.3.2.27]
125905330: E3 ubiquitin-protein ligase RNF1/2 [K10695; EC 2.3.2.27]
125879768: histone-binding protein RBBP7 [K10752]
125900386: histone-binding protein RBBP4 [K10752]
ezh2 (125881496): [histone H3]-lysine27 N-trimethyltransferase EZH2 [K11430; EC 2.1.1.356]
cbx4 (125880141): E3 SUMO-protein ligase CBX4 [K11452; EC 2.3.2.-]
125886560: E3 SUMO-protein ligase CBX4 [K11452; EC 2.3.2.-]
cbx7a (125879538): chromobox protein 7 [K11454]
cbx7b (125880814): chromobox protein 7 [K11454]
cbx8a (125880152): chromobox protein 8 [K11455]
cbx8b (125886577): chromobox protein 8 [K11455]
phc1 (125893099): polyhomeotic-like protein 1 [K11456]
125905099: polyhomeotic-like protein 1 [K11456]
phc2b (125880662): polyhomeotic-like protein 2 [K11457]
phc2a (125892037): polyhomeotic-like protein 2 [K11457]
phc3b (125881598): polyhomeotic-like protein 3 [K11458]
phc3a (125902717): polyhomeotic-like protein 3 [K11458]
bmi1a (125881549): polycomb group RING finger protein 4 [K11459]
125886083: polycomb group RING finger protein 2 [K11460]
125892904: polycomb protein SCMH1 [K11461]
eed (125884990): polycomb protein EED [K11462]
125879687: polycomb protein SUZ12 [K11463]
suz12b (125884696): polycomb protein SUZ12 [K11463]
125896064: sex comb on midleg-like protein 2 [K11465]
scml2 (125906368): sex comb on midleg-like protein 2 [K11465]
phf1 (125893568): PHD finger protein 1 isoform X1 [K11467]
yaf2 (125882580): YY1-associated factor 2 [K11468]
125887755: YY1-associated factor 2 [K11468]
rybpb (125890304): RING1 and YY1-binding protein [K11469]
pcgf6 (125903478): polycomb group RING finger protein 6 [K11470]
asxl1 (125891978): additional sex combs-like protein [K11471]
asxl2 (125901245): additional sex combs-like protein [K11471]
jarid2b (125905253): protein Jumonji [K11478]
aurkb (125894433): aurora kinase B [K11479; EC 2.7.11.1]
mtf2 (125902578): metal-response element-binding transcription factor 2 isoform X1 [K11485]
phf19 (125890873): PHD finger protein 19 isoform X1 [K11486]
pcgf1 (125894195): polycomb group RING finger protein 1 [K11487]
125894873: polycomb group RING finger protein 3 [K11488]
pcgf5b (125903591): polycomb group RING finger protein 5 [K11489]
cbx3b (125893495): LOW QUALITY PROTEIN: chromobox protein homolog 3b [K11586]
cbx3a (125905211): chromobox protein homolog 3a [K11586]
dcaf7 (125879855): DDB1- and CUL4-associated factor 7 [K11805]
125880470: DDB1- and CUL4-associated factor 7 [K11805]
usp7 (125878771): ubiquitin carboxyl-terminal hydrolase 7 isoform X1 [K11838; EC 3.4.19.12]
usp16 (125889211): ubiquitin carboxyl-terminal hydrolase 16/45 [K11844; EC 3.4.19.12]
usp45 (125893775): ubiquitin carboxyl-terminal hydrolase 16/45 [K11844; EC 3.4.19.12]
tex10 (125893660): testis-expressed protein 10 homolog [K14827]
125890875: COMPASS component SWD3 [K14963]
wdr5 (125905521): COMPASS component SWD3 [K14963]
hcfc1a (125889711): host cell factor 1 [K14966]
hcfc1b (125891955): host cell factor 1 [K14966]
ezh1 (125880116): [histone H3]-lysine27 N-trimethyltransferase EZH1 [K17451; EC 2.1.1.356]
aebp2 (125883017): zinc finger protein AEBP2 [K17452]
125887184: zinc finger protein AEBP2-like [K17452]
auts2a (125898827): autism susceptibility gene 2 protein [K23214]
125884883: methyl-CpG-binding domain protein 5 [K23219]
magl (125897264): MAX gene-associated protein [K23399]
mgaa (125901368): MAX gene-associated protein [K23399]
bcorl1 (125894970): BCL-6 corepressor-like protein 1 [K26199]
fbrs (125880431): fibrosin-1 [K26253]
fbrsl1 (125889820): fibrosin-1-like protein [K26254]
lcor (125885242): ligand-dependent corepressor [K26260]
sfmbt2 (125883092): scm-like with four MBT domains protein [K26269]
sfmbt1 (125893126): scm-like with four MBT domains protein [K26269]
125891556: methyl-CpG-binding domain protein 6 [K26585]
